Organism: Gimesia panareensis. Proteins placed by automatic annotation (unreviewed entries).

Sub-pathway: 7,8-diaminononanoate from 8-amino-7-oxononanoate (SAM route)
Step 1 of 1: adenosylmethionine--8-amino-7-oxononanoate transaminase (EC 2.6.1.62). Genes: bioK (Enr10x_35860, A0A517Q9E0)
  (8S)-8-amino-7-oxononanoate + S-adenosyl-L-methionine = S-adenosyl-4-methylsulfanyl-2-oxobutanoate + (7R,8S)-7,8-diammoniononanoate [RHEA:16861]

Sub-pathway: biotin from 7,8-diaminononanoate
Step 1 of 2: dethiobiotin synthase (EC 6.3.3.3). Genes: bioD1 (Enr10x_55610, A0A517QF01)
  (7R,8S)-7,8-diammoniononanoate + CO2 + ATP = (4R,5S)-dethiobiotin + ADP + phosphate + 3 H(+) [RHEA:15805]
  (7R,8S)-8-amino-7-(carboxyamino)nonanoate + ATP = (4R,5S)-dethiobiotin + ADP + phosphate + H(+) [RHEA:63684]
Step 2 of 2: biotin synthase (EC 2.8.1.6). Genes: bioB (Enr10x_24450, A0A517Q662)
  (4R,5S)-dethiobiotin + (sulfur carrier)-SH + 2 reduced [2Fe-2S]-[ferredoxin] + 2 S-adenosyl-L-methionine = (sulfur carrier)-H + biotin + 2 5'-deoxyadenosine + 2 L-methionine + 2 oxidized [2Fe-2S]-[ferredoxin] [RHEA:22060]

Not placed at a step:
Member: 8-amino-7-oxononanoate synthase (EC 2.3.1.47). Genes: bioF (Enr10x_24630, A0A517Q684)
  6-carboxyhexanoyl-[ACP] + L-alanine + H(+) = (8S)-8-amino-7-oxononanoate + holo-[ACP] + CO2 [RHEA:42288]

Pathway: biotin biosynthesis (cofactor biosynthesis) in Gimesia panareensis.
